Pathway: Propanoate metabolism - Prunus persica (peach)
KEGG pathway pper00640
Organism: Prunus persica (peach) (Eukaryotes > Plants > Eudicots > Rose family)
Genes are placed on KEGG's reference pathway by orthology. The organism may not use every step.
Class: Metabolism > Carbohydrate metabolism

## Malonate semialdehyde pathway, propanoyl-CoA => acetyl-CoA (module M00013, partly present)
(1) Propanoyl-CoA <=> Propenoyl-CoA. Propanoyl-CoA + Oxygen <=> Propenoyl-CoA + Hydrogen peroxide (R12356, EC 1.3.3.6). Catalysed by acyl-CoA oxidase: 18779762, 18776752, 18769254, 18775205, 18774067.
(2) Propenoyl-CoA <=> 3-Hydroxypropionyl-CoA. 3-Hydroxypropionyl-CoA <=> Propenoyl-CoA + H2O (R03045, EC 4.2.1.17). Catalysed by enoyl-CoA hydratase: 18793057.
(3) 3-Hydroxypropionyl-CoA => 3-Hydroxypropanoate. 3-Hydroxypropanoate + CoA <=> 3-Hydroxypropionyl-CoA + H2O (R03158, EC 3.1.2.4). Catalysed by 3-hydroxyisobutyryl-CoA hydrolase: 18781659, 18782386, 18784775, 18785775, 18785631, 18769335, 18791833.
(4) 3-Hydroxypropanoate <=> 3-Oxopropanoate. 3-Hydroxypropanoate + NAD+ <=> 3-Oxopropanoate + NADH + H+ (R01608, EC 1.1.1.59). Catalysed by 3-hydroxyisobutyrate/3-hydroxypropionate dehydrogenase: 18780443.
(5) 3-Oxopropanoate => Acetyl-CoA. 3-Oxopropanoate + CoA + NAD+ <=> Acetyl-CoA + CO2 + NADH + H+ (R00705, EC 1.2.1.18, 1.2.1.27). Catalysed by malonate-semialdehyde dehydrogenase (acetylating) / methylmalonate-semialdehyde dehydrogenase: 18766536, 18766983, 18773680. Alternatively: 3-Oxopropanoate + CoA + NADP+ <=> Acetyl-CoA + CO2 + NADPH + H+ (R00706, EC 1.2.1.18). Catalysed by malonate-semialdehyde dehydrogenase (acetylating) / methylmalonate-semialdehyde dehydrogenase: 18766536, 18766983, 18773680.

## Further reactions
* Propanoyl-CoA <=> Propionyladenylate. Propionyladenylate + CoA <=> AMP + Propanoyl-CoA (R00926, EC 6.2.1.1). Catalysed by acetyl-CoA synthetase: 18783739.
* Propionyladenylate <=> Propanoate. ATP + Propanoate <=> Diphosphate + Propionyladenylate (R01354, EC 6.2.1.1). Catalysed by acetyl-CoA synthetase: 18783739.
* Thiamin diphosphate + 2-Oxobutanoate => 2-(alpha-Hydroxypropyl)thiamine diphosphate. 2-Oxobutanoate + Thiamin diphosphate <=> 2-(alpha-Hydroxypropyl)thiamine diphosphate + CO2 (R10996, EC 1.2.4.4). Catalysed by 2-oxoisovalerate dehydrogenase E1 component subunit alpha: 18780924; 2-oxoisovalerate dehydrogenase E1 component subunit beta: 18771997.
* 2-(alpha-Hydroxypropyl)thiamine diphosphate + Enzyme N6-(lipoyl)lysine <=> Enzyme N6-(S-propyldihydrolipoyl)lysine + Thiamin diphosphate (R10997, EC 1.2.4.4). Catalysed by 2-oxoisovalerate dehydrogenase E1 component subunit alpha: 18780924; 2-oxoisovalerate dehydrogenase E1 component subunit beta: 18771997.
* Enzyme N6-(S-propyldihydrolipoyl)lysine => Enzyme N6-(dihydrolipoyl)lysine + Propanoyl-CoA. Propanoyl-CoA + Enzyme N6-(dihydrolipoyl)lysine <=> CoA + Enzyme N6-(S-propyldihydrolipoyl)lysine (R10998, EC 2.3.1.168). Catalysed by 2-oxoisovalerate dehydrogenase E2 component (dihydrolipoyl transacylase): 18788401.
* Enzyme N6-(dihydrolipoyl)lysine => Enzyme N6-(lipoyl)lysine. Enzyme N6-(dihydrolipoyl)lysine + NAD+ <=> Enzyme N6-(lipoyl)lysine + NADH + H+ (R07618, EC 1.8.1.4). Catalysed by dihydrolipoyl dehydrogenase: 18793393, 18789271.
* Acetyl-CoA => Malonyl-CoA. ATP + Acetyl-CoA + HCO3- <=> ADP + Orthophosphate + Malonyl-CoA (R00742, EC 6.4.1.2). Catalysed by acetyl-CoA carboxylase, biotin carboxylase subunit: 18781239, 18791474; acetyl-CoA carboxylase carboxyl transferase subunit alpha: 18773276, 18787204; acetyl-CoA carboxylase carboxyl transferase subunit beta: accD (9978734); acetyl-CoA carboxylase biotin carboxyl carrier protein: 18769460, 18781625; acetyl-CoA carboxylase / biotin carboxylase 1: 18789357.
* Malonyl-CoA => Acetyl-CoA. Malonyl-CoA <=> Acetyl-CoA + CO2 (R00233, EC 4.1.1.9). Catalysed by malonyl-CoA decarboxylase: 18787902.
* (S)-Methylmalonate semialdehyde => Propanoyl-CoA. (S)-Methylmalonate semialdehyde + CoA + NAD+ <=> Propanoyl-CoA + CO2 + NADH + H+ (R00935, EC 1.2.1.27). Catalysed by malonate-semialdehyde dehydrogenase (acetylating) / methylmalonate-semialdehyde dehydrogenase: 18766536, 18766983, 18773680.
* Succinate <=> Succinyl-CoA. GTP + Succinate + CoA <=> GDP + Orthophosphate + Succinyl-CoA (R00432, EC 6.2.1.4). Catalysed by succinyl-CoA synthetase alpha subunit: 18777180; succinyl-CoA synthetase beta subunit: 18767888.
* 2-Hydroxybutanoic acid <=> 2-Oxobutanoate. 2-Hydroxybutanoic acid + NAD+ <=> 2-Oxobutanoate + NADH + H+ (R01000, EC 1.1.1.27). Catalysed by L-lactate dehydrogenase: 18776406, 18792896.
